Organism: Diaphorobacter nitroreducens SL-205, genome GCF_002214645.1 (Betaproteobacteria); 7 of 13 orthologous groups of one pathway present.

- PanB, Ketopantoate hydroxymethyltransferase (COG0413; EC 2.1.2.11): BA022_RS18610 (WP_011806597.1, 293 aa)
  (6R)-5,10-methylene-5,6,7,8-tetrahydrofolate + 3-methyl-2-oxobutanoate + H2O = 2-dehydropantoate + (6S)-5,6,7,8-tetrahydrofolate
- PanE, Ketopantoate reductase (COG1893; EC 1.1.1.169): BA022_RS01315 (WP_088886320.1, 328 aa)
  (R)-pantoate + NADP(+) = 2-dehydropantoate + NADPH + H(+)
- PanD, Aspartate 1-decarboxylase (COG0853; EC 4.1.1.11): BA022_RS18635 (WP_011806592.1, 126 aa)
  L-aspartate + H(+) = beta-alanine + CO2
- PanC, Pantothenate synthetase (pantoate--beta-alanine ligase, AMP-forming) (COG0414; EC 6.3.2.1): BA022_RS18605 (WP_088888428.1, 290 aa)
  (R)-pantoate + beta-alanine + ATP = (R)-pantothenate + AMP + diphosphate + H(+)
- CoaBC, Phosphopantothenoylcysteine synthetase (COG0452; EC 4.1.1.36;EC 6.3.2.5): BA022_RS10450 (WP_088887466.1, 406 aa)
  N-[(R)-4-phosphopantothenoyl]-L-cysteine + H(+) = (R)-4'-phosphopantetheine + CO2; (R)-4'-phosphopantothenate + L-cysteine + CTP = N-[(R)-4-phosphopantothenoyl]-L-cysteine + CMP + diphosphate + H(+)
- CoaD, Phosphopantetheine adenylyltransferase (COG0669; EC 2.7.7.3): BA022_RS18525 (WP_011806614.1, 165 aa)
  (R)-4'-phosphopantetheine + ATP + H(+) = 3'-dephospho-CoA + diphosphate
- CoaE, Dephospho-CoA kinase (COG0237; EC 2.7.1.24): BA022_RS11160 (WP_228403569.1, 197 aa)
  3'-dephospho-CoA + ATP = ADP + CoA + H(+)
Not found in this genome: GadA (COG0076), aPPS (COG1701), CoaA (COG1072), PanK (COG5146), PoK (COG1829), CAB4 (COG1019)

Pathway or system: Pantothenate/CoA biosynthesis.
